Organism: Escherichia coli CFT073. Proteins placed by automatic annotation (unreviewed entries).

Sub-pathway: L-serine from 3-phospho-D-glycerate
Step 3 of 3: phosphoserine phosphatase (EC 3.1.3.3). Genes: serB (c5473, A0A0H2VFI3)
  O-phospho-D-serine + H2O = D-serine + phosphate [RHEA:24873]
  O-phospho-L-serine + H2O = L-serine + phosphate [RHEA:21208]

Pathway: L-serine biosynthesis (amino-acid biosynthesis) in Escherichia coli CFT073.
